Pathway: Fatty acid biosynthesis - Cellulophaga omnivescoria
KEGG pathway comn00061
Organism: Cellulophaga omnivescoria (Prokaryotes > Bacteria > Bacteroidota > Cellulophaga)
The steps and any description are KEGG's general ones. This genome's genes are matched to them by orthology.
Only part of this genome's gene assignments is listed here.
Class: Metabolism > Lipid metabolism

[Fatty acid biosynthesis, elongation (module M00083, complete in this genome)]
1) Acetyl-[acyl-carrier protein] + Malonyl-[acyl-carrier protein] => Acetoacetyl-[acp]. Acetyl-[acyl-carrier protein] + Malonyl-[acyl-carrier protein] <=> Acetoacetyl-[acp] + CO2 + Acyl-carrier protein (R04355, EC 2.3.1.179). Catalysed by 3-oxoacyl-[acyl-carrier-protein] synthase II: fabF (PBN93_06125).
2) Acetoacetyl-[acp] <=> (3R)-3-Hydroxybutanoyl-[acyl-carrier protein]. (3R)-3-Hydroxybutanoyl-[acyl-carrier protein] + NADP+ <=> Acetoacetyl-[acp] + NADPH + H+ (R04533, EC 1.1.1.100). Catalysed by 3-oxoacyl-[acyl-carrier protein] reductase: PBN93_01850.
3) (3R)-3-Hydroxybutanoyl-[acyl-carrier protein] <=> But-2-enoyl-[acyl-carrier protein]. Reaction R04428.
4) But-2-enoyl-[acyl-carrier protein] <=> Butyryl-[acp]. Reaction R04429 or R04430.
5) Butyryl-[acp] + Malonyl-[acyl-carrier protein] => 3-Oxohexanoyl-[acp]. Butyryl-[acp] + Malonyl-[acyl-carrier protein] <=> 3-Oxohexanoyl-[acp] + CO2 + Acyl-carrier protein (R04952, EC 2.3.1.179). Catalysed by 3-oxoacyl-[acyl-carrier-protein] synthase II: fabF.
6) 3-Oxohexanoyl-[acp] <=> (3R)-3-Hydroxyhexanoyl-[acyl-carrier protein]. (3R)-3-Hydroxyhexanoyl-[acyl-carrier protein] + NADP+ <=> 3-Oxohexanoyl-[acp] + NADPH + H+ (R04953, EC 1.1.1.100). Catalysed by 3-oxoacyl-[acyl-carrier protein] reductase: PBN93_01850.
7) (3R)-3-Hydroxyhexanoyl-[acyl-carrier protein] <=> trans-Hex-2-enoyl-[acp]. Reaction R04954.
8) trans-Hex-2-enoyl-[acp] <=> Hexanoyl-[acp]. Reaction R04955 or R04956.
9) Hexanoyl-[acp] + Malonyl-[acyl-carrier protein] => 3-Oxooctanoyl-[acp]. Hexanoyl-[acp] + Malonyl-[acyl-carrier protein] <=> 3-Oxooctanoyl-[acp] + CO2 + Acyl-carrier protein (R04957, EC 2.3.1.179). Catalysed by 3-oxoacyl-[acyl-carrier-protein] synthase II: fabF.
10) 3-Oxooctanoyl-[acp] <=> (3R)-3-Hydroxyoctanoyl-[acyl-carrier protein]. (3R)-3-Hydroxyoctanoyl-[acyl-carrier protein] + NADP+ <=> 3-Oxooctanoyl-[acp] + NADPH + H+ (R04536, EC 1.1.1.100). Catalysed by 3-oxoacyl-[acyl-carrier protein] reductase: PBN93_01850.
11) (3R)-3-Hydroxyoctanoyl-[acyl-carrier protein] <=> trans-Oct-2-enoyl-[acp]. Reaction R04537.
12) trans-Oct-2-enoyl-[acp] <=> Octanoyl-[acp]. Reaction R04958 or R04959.
13) Octanoyl-[acp] + Malonyl-[acyl-carrier protein] => 3-Oxodecanoyl-[acp]. Octanoyl-[acp] + Malonyl-[acyl-carrier protein] <=> 3-Oxodecanoyl-[acp] + CO2 + Acyl-carrier protein (R04960, EC 2.3.1.179). Catalysed by 3-oxoacyl-[acyl-carrier-protein] synthase II: fabF.
14) 3-Oxodecanoyl-[acp] <=> (3R)-3-Hydroxydecanoyl-[acyl-carrier protein]. (3R)-3-Hydroxydecanoyl-[acyl-carrier protein] + NADP+ <=> 3-Oxodecanoyl-[acp] + NADPH (R04534, EC 1.1.1.100). Catalysed by 3-oxoacyl-[acyl-carrier protein] reductase: PBN93_01850.
15) (3R)-3-Hydroxydecanoyl-[acyl-carrier protein] <=> trans-Dec-2-enoyl-[acp]. Reaction R04535.
16) trans-Dec-2-enoyl-[acp] <=> Decanoyl-[acp]. Reaction R04961 or R04962.
17) Decanoyl-[acp] + Malonyl-[acyl-carrier protein] => 3-Oxododecanoyl-[acp]. Decanoyl-[acp] + Malonyl-[acyl-carrier protein] <=> 3-Oxododecanoyl-[acp] + CO2 + Acyl-carrier protein (R04963, EC 2.3.1.179). Catalysed by 3-oxoacyl-[acyl-carrier-protein] synthase II: fabF.
18) 3-Oxododecanoyl-[acp] <=> (3R)-3-Hydroxydodecanoyl-[acyl-carrier protein]. (3R)-3-Hydroxydodecanoyl-[acyl-carrier protein] + NADP+ <=> 3-Oxododecanoyl-[acp] + NADPH + H+ (R04964, EC 1.1.1.100). Catalysed by 3-oxoacyl-[acyl-carrier protein] reductase: PBN93_01850.
19) (3R)-3-Hydroxydodecanoyl-[acyl-carrier protein] <=> trans-Dodec-2-enoyl-[acp]. Reaction R04965.
20) trans-Dodec-2-enoyl-[acp] <=> Dodecanoyl-[acyl-carrier protein]. Reaction R04724 or R04725.
21) Dodecanoyl-[acyl-carrier protein] + Malonyl-[acyl-carrier protein] => 3-Oxotetradecanoyl-[acp]. Dodecanoyl-[acyl-carrier protein] + Malonyl-[acyl-carrier protein] <=> 3-Oxotetradecanoyl-[acp] + CO2 + Acyl-carrier protein (R04726, EC 2.3.1.179). Catalysed by 3-oxoacyl-[acyl-carrier-protein] synthase II: fabF.
22) 3-Oxotetradecanoyl-[acp] <=> (3R)-3-Hydroxytetradecanoyl-[acyl-carrier protein]. (3R)-3-Hydroxytetradecanoyl-[acyl-carrier protein] + NADP+ <=> 3-Oxotetradecanoyl-[acp] + NADPH + H+ (R04566, EC 1.1.1.100). Catalysed by 3-oxoacyl-[acyl-carrier protein] reductase: PBN93_01850.
23) (3R)-3-Hydroxytetradecanoyl-[acyl-carrier protein] <=> trans-Tetradec-2-enoyl-[acp]. Reaction R04568.
24) trans-Tetradec-2-enoyl-[acp] <=> Tetradecanoyl-[acp]. Reaction R04966 or R04967.
25) Tetradecanoyl-[acp] + Malonyl-[acyl-carrier protein] => 3-Oxohexadecanoyl-[acp]. Tetradecanoyl-[acp] + Malonyl-[acyl-carrier protein] <=> 3-Oxohexadecanoyl-[acp] + CO2 + Acyl-carrier protein (R04968, EC 2.3.1.179). Catalysed by 3-oxoacyl-[acyl-carrier-protein] synthase II: fabF.
26) 3-Oxohexadecanoyl-[acp] <=> (3R)-3-Hydroxypalmitoyl-[acyl-carrier protein]. (3R)-3-Hydroxypalmitoyl-[acyl-carrier protein] + NADP+ <=> 3-Oxohexadecanoyl-[acp] + NADPH + H+ (R04543, EC 1.1.1.100). Catalysed by 3-oxoacyl-[acyl-carrier protein] reductase: PBN93_01850.
27) (3R)-3-Hydroxypalmitoyl-[acyl-carrier protein] <=> trans-Hexadec-2-enoyl-[acp]. Reaction R04544.
28) trans-Hexadec-2-enoyl-[acp] <=> Hexadecanoyl-[acp]. Reaction R04969 or R04970.

[Fatty acid biosynthesis, initiation (module M00082, partly present)]
1) Acetyl-CoA <=> Malonyl-CoA. ATP + Acetyl-CoA + HCO3- <=> ADP + Orthophosphate + Malonyl-CoA (R00742, EC 6.4.1.2). Catalysed by acetyl-CoA carboxylase, biotin carboxylase subunit: accC (PBN93_06195), accC (PBN93_12150); acetyl-CoA carboxylase carboxyl transferase subunit alpha: PBN93_01570; acetyl-CoA carboxylase carboxyl transferase subunit beta: accD (PBN93_03260); acetyl-CoA carboxylase biotin carboxyl carrier protein: accB (PBN93_06200).
2) Malonyl-CoA => Malonyl-[acyl-carrier protein]. Malonyl-CoA + Acyl-carrier protein <=> CoA + Malonyl-[acyl-carrier protein] (R01626, EC 2.3.1.39). Catalysed by [acyl-carrier-protein] S-malonyltransferase: fabD (PBN93_09440).
3) From the substrate of step 1: Acetyl-CoA => Acetyl-[acyl-carrier protein]. Reaction R01624.
4) Acetyl-[acyl-carrier protein] + Malonyl-[acyl-carrier protein] => Acetoacetyl-[acp]. Reaction R04355 (fabF), as in step 1 of module M00083.

[Further reactions]
  Acyl-[acyl-carrier protein] + Malonyl-[acyl-carrier protein] => 3-Oxoacyl-[acyl-carrier protein]. Acyl-[acyl-carrier protein] + Malonyl-[acyl-carrier protein] <=> 3-Oxoacyl-[acyl-carrier protein] + CO2 + Acyl-carrier protein (R02768, EC 2.3.1.179). Catalysed by 3-oxoacyl-[acyl-carrier-protein] synthase II: fabF.
  3-Oxoacyl-[acyl-carrier protein] <=> (3R)-3-Hydroxyacyl-[acyl-carrier protein]. (3R)-3-Hydroxyacyl-[acyl-carrier protein] + NADP+ <=> 3-Oxoacyl-[acyl-carrier protein] + NADPH + H+ (R02767, EC 1.1.1.100). Catalysed by 3-oxoacyl-[acyl-carrier protein] reductase: PBN93_01850.
  Hexadecanoyl-[acp] + Malonyl-[acyl-carrier protein] => 3-Oxostearoyl-[acp]. Hexadecanoyl-[acp] + Malonyl-[acyl-carrier protein] <=> 3-Oxostearoyl-[acp] + Acyl-carrier protein + CO2 (R07762, EC 2.3.1.179). Catalysed by 3-oxoacyl-[acyl-carrier-protein] synthase II: fabF.
  3-Oxostearoyl-[acp] <=> (3R)-3-Hydroxyoctadecanoyl-[acyl-carrier protein]. 3-Oxostearoyl-[acp] + NADPH + H+ <=> (3R)-3-Hydroxyoctadecanoyl-[acyl-carrier protein] + NADP+ (R07763, EC 1.1.1.100). Catalysed by 3-oxoacyl-[acyl-carrier protein] reductase: PBN93_01850.

[Modules complete in this genome]
  Fatty acid biosynthesis, elongation (M00083)
